Organism: Chondrus crispus
Source: MapMan bin assignment (Mercator4 X4, Ensembl Plants 39)

Genes assigned to this bin (1):
- CHC_T00009227001 (30S ribosomal protein S1)

MapMan bin: Protein biosynthesis > organelle translation machineries > plastidial ribosome > small subunit proteome > psRPS1 component
Identifier: 17.6.2.2.1
Parent bin: Protein biosynthesis > organelle translation machineries > plastidial ribosome > small subunit proteome
